# Glyoxylate and dicarboxylate metabolism - Spiribacter curvatus
KEGG pathway spiu00630
Organism: Spiribacter curvatus (Prokaryotes > Bacteria > other Gammaproteobacteria > Spiribacter)
The steps and any description are KEGG's general ones. This genome's genes are matched to them by orthology.
Class: Metabolism > Carbohydrate metabolism

Glyoxylate cycle (module M00012, complete in this genome)
Step 1: Acetyl-CoA + Oxaloacetate <=> Citrate. Citrate + CoA <=> Acetyl-CoA + H2O + Oxaloacetate (R00351, EC 2.3.3.1). Catalysed by citrate synthase: gltA (SPICUR_01495).
Step 2: Citrate <=> cis-Aconitate. Citrate <=> cis-Aconitate + H2O (R01325, EC 4.2.1.3). Catalysed by aconitate hydratase: SPICUR_06590.
Step 3: cis-Aconitate <=> Isocitrate. Isocitrate <=> cis-Aconitate + H2O (R01900, EC 4.2.1.3). Catalysed by aconitate hydratase: SPICUR_06590.
Step 4: Isocitrate => Glyoxylate. Isocitrate <=> Succinate + Glyoxylate (R00479, EC 4.1.3.1). Catalysed by isocitrate/methylisocitrate lyase: SPICUR_00430.
Step 5: Acetyl-CoA + Glyoxylate <=> (S)-Malate. (S)-Malate + CoA <=> Acetyl-CoA + H2O + Glyoxylate (R00472, EC 2.3.3.9). Catalysed by malate synthase: SPICUR_06630.
Step 6: (S)-Malate <=> Oxaloacetate. (S)-Malate + NAD+ <=> Oxaloacetate + NADH + H+ (R00342, EC 1.1.1.37). Catalysed by malate dehydrogenase: SPICUR_08155.

Further reactions
  Acetyl-CoA => Acetoacetyl-CoA. 2 Acetyl-CoA <=> CoA + Acetoacetyl-CoA (R00238, EC 2.3.1.9). Catalysed by acetyl-CoA C-acetyltransferase: SPICUR_02235.
  Acetoacetyl-CoA => (R)-3-Hydroxybutanoyl-CoA. (R)-3-Hydroxybutanoyl-CoA + NADP+ <=> Acetoacetyl-CoA + NADPH + H+ (R01977, EC 1.1.1.36). Catalysed by acetoacetyl-CoA reductase: SPICUR_03995, SPICUR_02245.
  2-Phosphoglycolate => Glycolate. 2-Phosphoglycolate + H2O <=> Glycolate + Orthophosphate (R01334, EC 3.1.3.18). Catalysed by phosphoglycolate phosphatase: SPICUR_01835.
  Glycolate + Oxygen <=> Glyoxylate + Hydrogen peroxide (R00475, EC 1.1.3.15). Catalysed by glycolate dehydrogenase FAD-linked subunit: SPICUR_06405; glycolate dehydrogenase FAD-binding subunit: SPICUR_06410; glycolate dehydrogenase iron-sulfur subunit: SPICUR_06415.
  Glycine => L-Serine. 5,10-Methylenetetrahydrofolate + Glycine + H2O <=> Tetrahydrofolate + L-Serine (R00945, EC 2.1.2.1). Catalysed by glycine hydroxymethyltransferase: SPICUR_02425.
  Hydroxypyruvate => D-Glycerate. D-Glycerate + NAD+ <=> Hydroxypyruvate + NADH + H+ (R01388, EC 1.1.1.29). Catalysed by glycerate dehydrogenase: SPICUR_04520.
  Glycine => Ammonia. Glycine + Tetrahydrofolate + NAD+ <=> 5,10-Methylenetetrahydrofolate + Ammonia + CO2 + NADH + H+ (R01221, EC 1.4.1.27). Catalysed by dihydrolipoyl dehydrogenase: SPICUR_00205, SPICUR_00370; glycine cleavage system H protein: SPICUR_09260.
  Glycolate => Glyoxylate. Glycolate + Acceptor <=> Glyoxylate + Reduced acceptor (R00476, EC 1.1.99.14). Catalysed by glycolate dehydrogenase FAD-linked subunit: SPICUR_06405; glycolate dehydrogenase FAD-binding subunit: SPICUR_06410; glycolate dehydrogenase iron-sulfur subunit: SPICUR_06415.
  Glycolate <=> Glyoxylate. Glycolate + NAD+ <=> Glyoxylate + NADH + H+ (R00717, EC 1.1.1.29). Catalysed by glycerate dehydrogenase: SPICUR_04520.
  L-Glutamate => L-Glutamine. ATP + L-Glutamate + Ammonia <=> ADP + Orthophosphate + L-Glutamine (R00253, EC 6.3.1.2). Catalysed by glutamine synthetase: glnA (SPICUR_00045).
  D-Glycerate => 2-Phospho-D-glycerate. D-Glycerate + ATP <=> 2-Phospho-D-glycerate + ADP (R08572, EC 2.7.1.165). Catalysed by glycerate 2-kinase: SPICUR_05225.
  Acetate => Acetyl-CoA. ATP + Acetate + CoA <=> AMP + Diphosphate + Acetyl-CoA (R00235, EC 6.2.1.1). Catalysed by acetyl-CoA synthetase: SPICUR_03355.
  4-Hydroxy-2-oxoglutarate <=> Pyruvate + Glyoxylate (R00470, EC 4.1.3.42). Catalysed by 2-dehydro-3-deoxyphosphogluconate aldolase / (4S)-4-hydroxy-2-oxoglutarate aldolase: SPICUR_03885.
  N-Formylderivatives => Formate. 10-Formyltetrahydrofolate + H2O <=> Formate + Tetrahydrofolate (R00944, EC 3.5.1.10). Catalysed by formyltetrahydrofolate deformylase: SPICUR_02415.
  meso-Tartaric acid <=> 2-Hydroxy-3-oxosuccinate. meso-Tartaric acid + NAD+ <=> 2-Hydroxy-3-oxosuccinate + NADH + H+ (R02545, EC 1.1.1.93). Catalysed by tartrate dehydrogenase/decarboxylase / D-malate dehydrogenase: SPICUR_00680.
  (R,R)-Tartaric acid <=> 2-Hydroxy-3-oxosuccinate. (R,R)-Tartaric acid + NAD+ <=> 2-Hydroxy-3-oxosuccinate + NADH + H+ (R06180, EC 1.1.1.93). Catalysed by tartrate dehydrogenase/decarboxylase / D-malate dehydrogenase: SPICUR_00680.

Compounds on the reference map, across all species
Oxygen; CO2; Ammonia; Pyruvate; Acetyl-CoA; L-Glutamate; 2-Oxoglutarate; Hydrogen peroxide; Acetate; Oxaloacetate; Glycine; Succinate; Glyoxylate; Formate; L-Glutamine; L-Serine; Succinyl-CoA; Propanoyl-CoA; Glycerone phosphate; Butanoyl-CoA; (S)-Malate; Citrate; Glycolate; Hydroxypyruvate; 3-Phospho-D-glycerate; Oxalate; D-Glycerate; Glycolaldehyde; Isocitrate; Oxalyl-CoA; Acetoacetyl-CoA; cis-Aconitate; meso-Tartaric acid; 2-Phospho-D-glycerate; (S)-Methylmalonyl-CoA; Formyl-CoA; Crotonoyl-CoA; Pentanoyl-CoA; (R,R)-Tartaric acid; Dihydroxyfumarate; 2-Phosphoglycolate; 4-Hydroxy-2-oxoglutarate; 2-Hydroxy-3-oxopropanoate; D-Ribulose 1,5-bisphosphate; (R)-Methylmalonyl-CoA; Ethylene glycol; Mesaconate; 3-Ethylmalate; 3-Oxalomalate; 3-Propylmalate; Formyl phosphate; 2-Hydroxy-3-oxoadipate; 2-Hydroxy-3-oxosuccinate; trans-2,3-Epoxysuccinate; (R)-3-Hydroxybutanoyl-CoA; L-threo-3-Methylaspartate; L-Malyl-CoA; L-erythro-3-Methylmalyl-CoA; 2-Methylfumaryl-CoA; N-Formylderivatives; (2S)-Ethylmalonyl-CoA; (2S)-Methylsuccinyl-CoA; (2R)-Ethylmalonyl-CoA; D-Ribulose 1-phosphate

Modules complete in this genome
  Glyoxylate cycle (M00012)

Related pathways
  Glycolysis / Gluconeogenesis; Citrate cycle (TCA cycle); Pentose phosphate pathway; Ascorbate and aldarate metabolism; Fatty acid degradation; Purine metabolism; Alanine, aspartate and glutamate metabolism; Glycine, serine and threonine metabolism; Pyruvate metabolism; Carbon fixation by Calvin cycle; Vitamin B6 metabolism; Nitrogen metabolism
